293424.17 (emmamglass/bacterialvaginosis_interactions): Folate biosynthesis
Organism: uncultured Gardnerella sp.
10 reactions and 6 genes.
The model file names no subsystems; reactions are grouped by the subsystem or pathway that their identifiers have in BiGG, VMH, KEGG or MetaCyc, so a group may be only a fragment of its pathway.
The model names genes by KEGG entries, such as fhw:RN87_10640. These are probably homologs, not this organism's own genes.

1. Gtp 8,9-Hydrolase, EC 3.5.4.16
   GTP + H2O → Formamidopyrimidine nucleoside triphosphate + H+  (cytosol)
   Genes: fhw:RN87_10640

2. Formamidopyrimidine Nucleoside Triphosphate Amidohydrolase, EC 3.5.4.16
   H2O + Formamidopyrimidine nucleoside triphosphate ⇌ Formate + 2,5-Diaminopyrimidine nucleoside triphosphate + H+  (cytosol)
   Genes: fhw:RN87_10640

3. 2,5-Diaminopyrimidine Nucleoside Triphosphate Mutase, EC 3.5.4.16
   2,5-Diaminopyrimidine nucleoside triphosphate ⇌ 2,5-Diamino-6-(5'-triphosphoryl-3',4'-trihydroxy-2'-oxopentyl)- amino-4-oxopyrimidine  (cytosol)
   Genes: fhw:RN87_10640

4. 2-Amino-4-Hydroxy-6-(Erythro-1,2,3-Trihydroxypropyl) Dihydropteridine Triphosphate Hydrolase, EC 3.5.4.16
   2,5-Diamino-6-(5'-triphosphoryl-3',4'-trihydroxy-2'-oxopentyl)- amino-4-oxopyrimidine → 7,8-Dihydroneopterin 3'-triphosphate + H2O  (cytosol)
   Genes: fhw:RN87_10640

5. Dihydroneopterin Aldolase, EC 4.1.2.25
   Dihydroneopterin ⇌ Glycolaldehyde + 6-hydroxymethyl dihydropterin  (cytosol)
   Genes: gvg:HMPREF0421_20443

6. 2-amino-4-hydroxy-6-hydroxymethyldihydropteridine diphosphokinase, EC 2.7.6.3
   6-hydroxymethyl dihydropterin + ATP ⇌ 2-Amino-4-hydroxy-6-hydroxymethyl-7-8-dihydropteridinediphosphate + AMP + 2 H+  (cytosol)
   Genes: gvg:HMPREF0421_20443 or gva:HMPREF0424_0664

7. (2-amino-4-hydroxy-7,8-dihydropteridin-6-yl)methyl-diphosphate:4-aminobenzoate 2-amino-4-hydroxydihydropteridine-6-methenyltransferase, EC 2.5.1.15
   ABEE + 2-Amino-4-hydroxy-6-hydroxymethyl-7-8-dihydropteridinediphosphate → PPi + Dihydropteroate  (cytosol)
   Genes: gva:HMPREF0424_0665

8. 7,8-dihydrofolate synthetase, EC 6.3.2.12, 6.3.2.17
   Dihydropteroate + ATP + L-Glutamate → Dihydrofolate + ADP + Phosphate + H+  (cytosol)
   Genes: gva:HMPREF0424_0464

9. 2-Amino-4-hydroxy-6-hydroxymethyl-7,8-dihydropteridine:4-, EC 2.5.1.15
   ABEE + 6-hydroxymethyl dihydropterin ⇌ H2O + Dihydropteroate  (cytosol)
   Genes: gva:HMPREF0424_0665

10. Aminodeoxychorismate Synthase, EC 2.6.1.85
   L-Glutamine + Chorismate ⇌ ADC + L-Glutamate  (cytosol)
   Genes: rha:RHA1_ro06665